# Cytoskeleton organisation > plastid movement > actin filament-bundling factor (THRUMIN)

Organism: Glycine max
Source: MapMan bin assignment (MapMan store resource 533)

Genes assigned to this bin (1):
- LOC100809536 (uncharacterized LOC100809536)

Identifier: 20.5.3
Parent bin: Cytoskeleton organisation > plastid movement
